Pathway: Folate biosynthesis - Microbulbifer sp. THAF38
KEGG pathway mict00790
Organism: Microbulbifer sp. THAF38 (Prokaryotes > Bacteria > other Gammaproteobacteria > Microbulbifer)
Derived from the reference map by orthology, which does not show that the pathway is active here.
Class: Metabolism > Metabolism of cofactors and vitamins

[Tetrahydrofolate biosynthesis, GTP => THF (module M00126, complete in this genome)]
(1) GTP => Formamidopyrimidine nucleoside triphosphate. GTP + H2O <=> Formamidopyrimidine nucleoside triphosphate (R00428, EC 3.5.4.16). Catalysed by GTP cyclohydrolase IA: folE (FIU95_15025).
(2) Formamidopyrimidine nucleoside triphosphate => 2,5-Diaminopyrimidine nucleoside triphosphate. Formamidopyrimidine nucleoside triphosphate + H2O <=> 2,5-Diaminopyrimidine nucleoside triphosphate + Formate (R05046, EC 3.5.4.16). Catalysed by GTP cyclohydrolase IA: folE.
(3) 2,5-Diaminopyrimidine nucleoside triphosphate <=> 2,5-Diamino-6-(5'-triphosphoryl-3',4'-trihydroxy-2'-oxopentyl)-amino-4-oxopyrimidine (R05048, EC 3.5.4.16). Catalysed by GTP cyclohydrolase IA: folE.
(4) 2,5-Diamino-6-(5'-triphosphoryl-3',4'-trihydroxy-2'-oxopentyl)-amino-4-oxopyrimidine => 7,8-Dihydroneopterin 3'-triphosphate. 7,8-Dihydroneopterin 3'-triphosphate + H2O <=> 2,5-Diamino-6-(5'-triphosphoryl-3',4'-trihydroxy-2'-oxopentyl)-amino-4-oxopyrimidine (R04639, EC 3.5.4.16). Catalysed by GTP cyclohydrolase IA: folE.
(5) 7,8-Dihydroneopterin 3'-triphosphate => Dihydroneopterin phosphate. Reaction R04638. No gene is listed for this step.
(6) Dihydroneopterin phosphate => 7,8-Dihydroneopterin. Reaction R04621. No gene is listed for this step.
* Alternative to steps 5-6: 7,8-Dihydroneopterin 3'-triphosphate => 7,8-Dihydroneopterin. 7,8-Dihydroneopterin 3'-triphosphate + 3 H2O <=> 7,8-Dihydroneopterin + 3 Orthophosphate (R04620, EC 3.1.3.1). Catalysed by alkaline phosphatase: phoA1 (FIU95_20420), phoA2 (FIU95_20425); alkaline phosphatase D: pld (FIU95_01560), phoD1 (FIU95_09605), phoD2 (FIU95_14150).
(7) 7,8-Dihydroneopterin => 6-(Hydroxymethyl)-7,8-dihydropterin. 7,8-Dihydroneopterin <=> Glycolaldehyde + 6-(Hydroxymethyl)-7,8-dihydropterin (R03504, EC 4.1.2.25). Catalysed by 7,8-dihydroneopterin aldolase/epimerase/oxygenase: folB (FIU95_01915).
(8) 6-(Hydroxymethyl)-7,8-dihydropterin => 6-Hydroxymethyl-7,8-dihydropterin diphosphate. ATP + 6-(Hydroxymethyl)-7,8-dihydropterin <=> AMP + 6-Hydroxymethyl-7,8-dihydropterin diphosphate (R03503, EC 2.7.6.3). Catalysed by 2-amino-4-hydroxy-6-hydroxymethyldihydropteridine diphosphokinase: sulD (FIU95_01920), folK (FIU95_16740).
(9) From the product of step 7: 6-(Hydroxymethyl)-7,8-dihydropterin => Dihydropteroate. 6-(Hydroxymethyl)-7,8-dihydropterin + 4-Aminobenzoate <=> Dihydropteroate + H2O (R03066, EC 2.5.1.15). Catalysed by dihydropteroate synthase: folP (FIU95_17000).
(10) From the product of step 8: 6-Hydroxymethyl-7,8-dihydropterin diphosphate => Dihydropteroate. 6-Hydroxymethyl-7,8-dihydropterin diphosphate + 4-Aminobenzoate <=> Diphosphate + Dihydropteroate (R03067, EC 2.5.1.15). Catalysed by dihydropteroate synthase: folP.
(11) Dihydropteroate => Dihydrofolate. ATP + Dihydropteroate + L-Glutamate <=> ADP + Orthophosphate + Dihydrofolate (R02237, EC 6.3.2.12, 6.3.2.17). Catalysed by dihydrofolate synthase / folylpolyglutamate synthase: folC (FIU95_14565).
(12) Dihydrofolate <=> Tetrahydrofolate. Tetrahydrofolate + NAD+ <=> Dihydrofolate + NADH + H+ (R00936, EC 1.5.1.3). Catalysed by dihydrofolate reductase: dhfrIII (FIU95_19095). Alternatively: Tetrahydrofolate + NADP+ <=> Dihydrofolate + NADPH + H+ (R00939, EC 1.5.1.3). Catalysed by dihydrofolate reductase: dhfrIII.

[Molybdenum cofactor biosynthesis, GTP => molybdenum cofactor (module M00880, complete in this genome)]
(1) GTP => (8S)-3',8-Cyclo-7,8-dihydroguanosine 5'-triphosphate. GTP + S-Adenosyl-L-methionine + Reduced acceptor <=> (8S)-3',8-Cyclo-7,8-dihydroguanosine 5'-triphosphate + 5'-Deoxyadenosine + L-Methionine + Acceptor (R09394, EC 4.1.99.22). Catalysed by GTP 3',8-cyclase: moaA (FIU95_00660).
(2) (8S)-3',8-Cyclo-7,8-dihydroguanosine 5'-triphosphate => Precursor Z. (8S)-3',8-Cyclo-7,8-dihydroguanosine 5'-triphosphate + H2O <=> Precursor Z + Diphosphate (R11372, EC 4.6.1.17). Catalysed by cyclic pyranopterin monophosphate synthase: moaC (FIU95_00675).
(3) Precursor Z => Molybdopterin. Precursor Z + 2 Thiocarboxy-[sulfur-carrier protein] <=> Molybdopterin + 2 Sulfur-carrier protein (R09395, EC 2.8.1.12). Catalysed by molybdopterin synthase catalytic subunit: moaE (FIU95_00685).
(4) Molybdopterin => Adenylated molybdopterin. ATP + Molybdopterin <=> Diphosphate + Adenylated molybdopterin (R09726, EC 2.7.7.75). Catalysed by molybdopterin adenylyltransferase: moaB (FIU95_00670).
(5) Adenylated molybdopterin => Molybdoenzyme molybdenum cofactor. Adenylated molybdopterin + Molybdate <=> Molybdoenzyme molybdenum cofactor + AMP + H2O (R09735, EC 2.10.1.1). Catalysed by molybdopterin molybdotransferase: moeA (FIU95_00715).

[PreQ1 biosynthesis, GTP => 7-Aminomethyl-7-deazaguanine (module M00988, partly present)]
(1) GTP => Formamidopyrimidine nucleoside triphosphate. Reaction R00428 (folE), as in step 1 of module M00126.
(2) Formamidopyrimidine nucleoside triphosphate => 2,5-Diaminopyrimidine nucleoside triphosphate. Reaction R05046 (folE), as in step 2 of module M00126.
(3) 2,5-Diaminopyrimidine nucleoside triphosphate => 2,5-Diamino-6-(5'-triphosphoryl-3',4'-trihydroxy-2'-oxopentyl)-amino-4-oxopyrimidine. Reaction R05048 (folE), as in step 3 of module M00126.
(4) 2,5-Diamino-6-(5'-triphosphoryl-3',4'-trihydroxy-2'-oxopentyl)-amino-4-oxopyrimidine => 7,8-Dihydroneopterin 3'-triphosphate. Reaction R04639 (folE), as in step 4 of module M00126.
(5) 7,8-Dihydroneopterin 3'-triphosphate => 6-Carboxy-5,6,7,8-tetrahydropterin. Reaction R09959. No gene is listed for this step.
(6) 6-Carboxy-5,6,7,8-tetrahydropterin => 7-Carboxy-7-carbaguanine. 6-Carboxy-5,6,7,8-tetrahydropterin <=> 7-Carboxy-7-carbaguanine + Ammonia (R10002, EC 4.3.99.3). Catalysed by 7-carboxy-7-deazaguanine synthase: queE (FIU95_03655).
(7) 7-Carboxy-7-carbaguanine => 7-Cyano-7-carbaguanine. 2 ATP + Ammonia + 7-Carboxy-7-carbaguanine <=> 2 AMP + 2 Diphosphate + 7-Cyano-7-carbaguanine (R09978, EC 6.3.4.20). Catalysed by 7-cyano-7-deazaguanine synthase: queC (FIU95_03660).
(8) 7-Cyano-7-carbaguanine => 7-Aminomethyl-7-carbaguanine. 7-Aminomethyl-7-carbaguanine + 2 NADP+ <=> 7-Cyano-7-carbaguanine + 2 NADPH + 2 H+ (R07605, EC 1.7.1.13). Catalysed by 7-cyano-7-deazaguanine reductase: queF (FIU95_13815).

[Further reactions]
* GTP => 2,5-Diamino-6-(5-phospho-D-ribosylamino)pyrimidin-4(3H)-one. GTP + 4 H2O <=> Formate + 2,5-Diamino-6-(5-phospho-D-ribosylamino)pyrimidin-4(3H)-one + 2 Orthophosphate (R00425, EC 3.5.4.25). Catalysed by GTP cyclohydrolase II: ribA (FIU95_17755); 3,4-dihydroxy 2-butanone 4-phosphate synthase / GTP cyclohydrolase II: ribB (FIU95_17785).
* 7,8-Dihydroneopterin => 7,8-Dihydroxanthopterin. 7,8-Dihydroneopterin + Oxygen <=> 7,8-Dihydroxanthopterin + Formate + Glycolaldehyde (R11037, EC 1.13.11.81). Catalysed by 7,8-dihydroneopterin aldolase/epimerase/oxygenase: folB.
* 7,8-Dihydroneopterin <=> 7,8-Dihydromonapterin (R11073, EC 5.1.99.8). Catalysed by 7,8-dihydroneopterin aldolase/epimerase/oxygenase: folB.
* Dihydrofolate <=> Folate. Dihydrofolate + NAD+ <=> Folate + NADH + H+ (R02235, EC 1.5.1.3). Catalysed by dihydrofolate reductase: dhfrIII.
* Folate => Tetrahydrofolate. Tetrahydrofolate + 2 NAD+ <=> Folate + 2 NADH + 2 H+ (R00937, EC 1.5.1.3). Catalysed by dihydrofolate reductase: dhfrIII.
* Tetrahydrofolate <=> THF-L-glutamate. ATP + Tetrahydrofolate + L-Glutamate <=> ADP + Orthophosphate + THF-L-glutamate (R00942, EC 6.3.2.17). Catalysed by dihydrofolate synthase / folylpolyglutamate synthase: folC.
* Folate => Tetrahydrofolate. Tetrahydrofolate + 2 NADP+ <=> Folate + 2 NADPH + 2 H+ (R00940, EC 1.5.1.3). Catalysed by dihydrofolate reductase: dhfrIII.
* Dihydrofolate <=> Folate. Dihydrofolate + NADP+ <=> Folate + NADPH + H+ (R02236, EC 1.5.1.3). Catalysed by dihydrofolate reductase: dhfrIII.
* Tetrahydrobiopterin => 4a-Hydroxytetrahydrobiopterin. L-Phenylalanine + Tetrahydrobiopterin + Oxygen <=> L-Tyrosine + 4a-Hydroxytetrahydrobiopterin (R07211, EC 1.14.16.1). Catalysed by phenylalanine-4-hydroxylase: phhA (FIU95_10915).
* 4a-Hydroxytetrahydrobiopterin => Dihydrobiopterin. 4a-Hydroxytetrahydrobiopterin <=> Dihydrobiopterin + H2O (R04734, EC 4.2.1.96). Catalysed by 4a-hydroxytetrahydrobiopterin dehydratase: FIU95_05780.
* 7,8-Dihydrobiopterin => Tetrahydrobiopterin. Tetrahydrobiopterin + NADP+ <=> 7,8-Dihydrobiopterin + NADPH + H+ (R11765, EC 1.5.1.3, 1.5.1.33). Catalysed by dihydrofolate reductase: dhfrIII; pteridine reductase: fabG1 (FIU95_01950).
* Molybdoenzyme molybdenum cofactor => Guanylyl molybdenum cofactor. Molybdoenzyme molybdenum cofactor + GTP <=> Guanylyl molybdenum cofactor + Diphosphate (R11581, EC 2.7.7.77). Catalysed by molybdenum cofactor guanylyltransferase: FIU95_00665.
* Chorismate => 4-Amino-4-deoxychorismate. Chorismate + L-Glutamine <=> 4-Amino-4-deoxychorismate + L-Glutamate (R01716, EC 2.6.1.85). Catalysed by para-aminobenzoate synthetase component I: pabB (FIU95_09155).
* 4-Amino-4-deoxychorismate => 4-Aminobenzoate. 4-Amino-4-deoxychorismate <=> 4-Aminobenzoate + Pyruvate (R05553, EC 4.1.3.38). Catalysed by 4-amino-4-deoxychorismate lyase: pabC (FIU95_09050).
* Biopterin => Tetrahydrobiopterin. Tetrahydrobiopterin + 2 NADP+ <=> Biopterin + 2 NADPH + 2 H+ (R01812, EC 1.5.1.33). Catalysed by pteridine reductase: fabG1.
* Biopterin => 7,8-Dihydrobiopterin. 7,8-Dihydrobiopterin + NADP+ <=> Biopterin + NADPH + H+ (R12644, EC 1.5.1.33). Catalysed by pteridine reductase: fabG1.
* THF-polyglutamate <=> THF-polyglutamate. ATP + THF-polyglutamate(n) + L-Glutamate <=> ADP + Orthophosphate + THF-polyglutamate(n+1) (R04241, EC 6.3.2.17). Catalysed by dihydrofolate synthase / folylpolyglutamate synthase: folC.

[Modules complete in this genome]
* Tetrahydrofolate biosynthesis, GTP => THF (M00126)
* Molybdenum cofactor biosynthesis, GTP => molybdenum cofactor (M00880)
